Organism: Eragrostis curvula
Source: MapMan bin assignment (PLAZA 5.0)

Genes assigned to this bin (1):
- EJB05_25324

MapMan bin: RNA processing > pre-mRNA splicing > U2-type-intron-specific major spliceosome > U2 small nuclear ribonucleoprotein particle (snRNP) > splicing factor 3B complex > component SF3B3
Identifier: 16.2.1.2.4.3
Parent bin: RNA processing > pre-mRNA splicing > U2-type-intron-specific major spliceosome > U2 small nuclear ribonucleoprotein particle (snRNP) > splicing factor 3B complex
